Isopentenyl diphosphate biosynthesis via DXP pathway in Muricoccus nepalensis

Class: Isoprenoid biosynthesis. Proteins placed by automatic annotation (unreviewed entries).

Sub-pathway: isopentenyl diphosphate from 1-deoxy-D-xylulose 5-phosphate
Step 1 of 6: 1-deoxy-D-xylulose-5-phosphate reductoisomerase (EC 1.1.1.267). Genes: dxr (EAH89_01400, A0A502GHH4)
  2-C-methyl-D-erythritol 4-phosphate + NADP(+) = 1-deoxy-D-xylulose 5-phosphate + NADPH + H(+) [RHEA:13717]
Step 3 of 6: 4-(cytidine 5'-diphospho)-2-C-methyl-D-erythritol kinase (EC 2.7.1.148). Genes: ispE (EAH89_20370, A0A502FKH7)
  4-CDP-2-C-methyl-D-erythritol + ATP = 4-CDP-2-C-methyl-D-erythritol 2-phosphate + ADP + H(+) [RHEA:18437]
Step 4 of 6: 2-C-methyl-D-erythritol 2,4-cyclodiphosphate synthase (EC 4.6.1.12); 2-C-methyl-D-erythritol 4-phosphate cytidylyltransferase (EC 2.7.7.60). Genes: ispD (EAH89_17590, A0A502FU94)
  4-CDP-2-C-methyl-D-erythritol 2-phosphate = 2-C-methyl-D-erythritol 2,4-cyclic diphosphate + CMP [RHEA:23864]
  2-C-methyl-D-erythritol 4-phosphate + CTP + H(+) = 4-CDP-2-C-methyl-D-erythritol + diphosphate [RHEA:13429]
Step 5 of 6: (E)-4-hydroxy-3-methylbut-2-enyl-diphosphate synthase (flavodoxin) (EC 1.17.7.3). Genes: ispG (EAH89_27655, A0A502F5N9)
  (2E)-4-hydroxy-3-methylbut-2-enyl diphosphate + oxidized [flavodoxin] + H2O + 2 H(+) = 2-C-methyl-D-erythritol 2,4-cyclic diphosphate + reduced [flavodoxin] [RHEA:43604]
Step 6 of 6: 4-hydroxy-3-methylbut-2-enyl diphosphate reductase (EC 1.17.7.4). Genes: ispH (EAH89_04415, A0A502GFD4)
  isopentenyl diphosphate + 2 oxidized [2Fe-2S]-[ferredoxin] + H2O = (2E)-4-hydroxy-3-methylbut-2-enyl diphosphate + 2 reduced [2Fe-2S]-[ferredoxin] + 2 H(+) [RHEA:24488]
  dimethylallyl diphosphate + 2 oxidized [2Fe-2S]-[ferredoxin] + H2O = (2E)-4-hydroxy-3-methylbut-2-enyl diphosphate + 2 reduced [2Fe-2S]-[ferredoxin] + 2 H(+) [RHEA:24825]
Step 6 of 6: 4-hydroxy-3-methylbut-2-enyl diphosphate reductase (EC 1.17.7.4). Genes: ispH (EAH89_18980, A0A502FSE0)
  dimethylallyl diphosphate + 2 oxidized [2Fe-2S]-[ferredoxin] + H2O = (2E)-4-hydroxy-3-methylbut-2-enyl diphosphate + 2 reduced [2Fe-2S]-[ferredoxin] + 2 H(+) [RHEA:24825]
  isopentenyl diphosphate + 2 oxidized [2Fe-2S]-[ferredoxin] + H2O = (2E)-4-hydroxy-3-methylbut-2-enyl diphosphate + 2 reduced [2Fe-2S]-[ferredoxin] + 2 H(+) [RHEA:24488]
